Pathway: Glyoxylate and dicarboxylate metabolism - Chryseobacterium oryzae
KEGG pathway corz00630
Organism: Chryseobacterium oryzae (Prokaryotes > Bacteria > Bacteroidota > Chryseobacterium)
Projected from a reference pathway through KEGG orthologs, so not all of it need apply to this organism.
Class: Metabolism > Carbohydrate metabolism

Glyoxylate cycle (module M00012, complete in this genome):
(1) Acetyl-CoA + Oxaloacetate <=> Citrate. Citrate + CoA <=> Acetyl-CoA + H2O + Oxaloacetate (R00351, EC 2.3.3.1). Catalysed by citrate synthase: MTP08_01485.
(2) Citrate <=> cis-Aconitate. Citrate <=> cis-Aconitate + H2O (R01325, EC 4.2.1.3). Catalysed by aconitate hydratase: MTP08_13115; aconitate hydratase 2 / 2-methylisocitrate dehydratase: MTP08_13110.
(3) cis-Aconitate <=> Isocitrate. Isocitrate <=> cis-Aconitate + H2O (R01900, EC 4.2.1.3). Catalysed by aconitate hydratase: MTP08_13115; aconitate hydratase 2 / 2-methylisocitrate dehydratase: MTP08_13110.
(4) Isocitrate => Glyoxylate. Isocitrate <=> Succinate + Glyoxylate (R00479, EC 4.1.3.1). Catalysed by isocitrate/methylisocitrate lyase: aceA (MTP08_08735), aceA (MTP08_10630).
(5) Acetyl-CoA + Glyoxylate <=> (S)-Malate. (S)-Malate + CoA <=> Acetyl-CoA + H2O + Glyoxylate (R00472, EC 2.3.3.9). Catalysed by malate synthase: aceB (MTP08_08740), aceB (MTP08_10635).
(6) (S)-Malate <=> Oxaloacetate. (S)-Malate + NAD+ <=> Oxaloacetate + NADH + H+ (R00342, EC 1.1.1.37). Catalysed by malate dehydrogenase: MTP08_09040.

Propanoyl-CoA metabolism, propanoyl-CoA => succinyl-CoA (module M00741, partly present):
(1) Propanoyl-CoA => (S)-Methylmalonyl-CoA. Reaction R01859. No gene is listed for this step.
(2) (S)-Methylmalonyl-CoA => (R)-Methylmalonyl-CoA. (R)-Methylmalonyl-CoA <=> (S)-Methylmalonyl-CoA (R02765, EC 5.1.99.1). Catalysed by methylmalonyl-CoA/ethylmalonyl-CoA epimerase: mce (MTP08_02560).
(3) (R)-Methylmalonyl-CoA <=> Succinyl-CoA (R00833, EC 5.4.99.2). Catalysed by methylmalonyl-CoA mutase: MTP08_05605, scpA (MTP08_13145).

Further reactions:
Acetyl-CoA => Acetoacetyl-CoA. 2 Acetyl-CoA <=> CoA + Acetoacetyl-CoA (R00238, EC 2.3.1.9). Catalysed by acetyl-CoA C-acetyltransferase: MTP08_05675.
(2S)-Ethylmalonyl-CoA <=> (2R)-Ethylmalonyl-CoA (R09979, EC 5.1.99.1). Catalysed by methylmalonyl-CoA/ethylmalonyl-CoA epimerase: mce.
Hydrogen peroxide => Oxygen. 2 Hydrogen peroxide <=> Oxygen + 2 H2O (R00009, EC 1.11.1.6). Catalysed by catalase: MTP08_12695, MTP08_14485.
Glycine => L-Serine. 5,10-Methylenetetrahydrofolate + Glycine + H2O <=> Tetrahydrofolate + L-Serine (R00945, EC 2.1.2.1). Catalysed by glycine hydroxymethyltransferase: MTP08_03685.
Glycine => Ammonia. Glycine + Tetrahydrofolate + NAD+ <=> 5,10-Methylenetetrahydrofolate + Ammonia + CO2 + NADH + H+ (R01221, EC 1.4.1.27). Catalysed by glycine cleavage system P protein (glycine dehydrogenase): gcvP (MTP08_08330); dihydrolipoyl dehydrogenase: lpdA (MTP08_08275), lpdA (MTP08_08900); glycine cleavage system T protein (aminomethyltransferase): gcvT (MTP08_04770); glycine cleavage system H protein: gcvH (MTP08_02720).
L-Glutamate => L-Glutamine. ATP + L-Glutamate + Ammonia <=> ADP + Orthophosphate + L-Glutamine (R00253, EC 6.3.1.2). Catalysed by glutamine synthetase: MTP08_00680.
Acetate => Acetyl-CoA. ATP + Acetate + CoA <=> AMP + Diphosphate + Acetyl-CoA (R00235, EC 6.2.1.1). Catalysed by acetyl-CoA synthetase: acs (MTP08_07305).

Modules complete in this genome:
Glyoxylate cycle (M00012)
Glycine cleavage system (M00621)
